# Photosynthesis > photophosphorylation > cyclic electron flow

Organism: Aquilegia oxysepala
Source: MapMan bin assignment (PLAZA 5.0)

Photosynthesis > photophosphorylation > cyclic electron flow > PGR5-PGRL1 complex (3):
Aqoxy2G03727, Aqoxy5G00162, Aqoxy7G00504

Identifier: 1.1.6
Parent bin: Photosynthesis > photophosphorylation
Child terms with annotated genes: Photosynthesis > photophosphorylation > cyclic electron flow > PGR5-PGRL1 complex (3)
